Erythritol degradation in Pontivivens nitratireducens

Class: Carbohydrate metabolism. Proteins placed by automatic annotation (unreviewed entries).

Member: L-erythrulose-1-phosphate isomerase (EC 5.3.1.33). Genes: tpiA (G8E03_08185, A0A6G7VLS8)
  L-erythrulose 1-phosphate = D-erythrulose 4-phosphate [RHEA:49588]
